Protoporphyrin-IX biosynthesis in Botrytis cinerea B05.10

Class: Porphyrin-containing compound metabolism. Proteins placed by automatic annotation (unreviewed entries).

Sub-pathway: 5-aminolevulinate from glycine
Step 1 of 1: 5-aminolevulinate synthase (EC 2.3.1.37). Genes: Bchem1 (BCIN_10g03090, A0A384JUS9)
  succinyl-CoA + glycine + H(+) = 5-aminolevulinate + CO2 + CoA [RHEA:12921]

Sub-pathway: coproporphyrinogen-III from 5-aminolevulinate
Step 1 of 4: porphobilinogen synthase (EC 4.2.1.24). Genes: Bchem2 (BCIN_04g00200, A0A384JDY6)
  2 5-aminolevulinate = porphobilinogen + 2 H2O + H(+) [RHEA:24064]
Step 2 of 4: hydroxymethylbilane synthase (EC 2.5.1.61). Genes: Bchem3 (BCIN_03g07300, A0A384JDH5)
  4 porphobilinogen + H2O = hydroxymethylbilane + 4 NH4(+) [RHEA:13185]
Step 4 of 4: uroporphyrinogen decarboxylase (EC 4.1.1.37). Genes: Bchem12 (BCIN_06g06300, A0A384JKU6)
  uroporphyrinogen III + 4 H(+) = coproporphyrinogen III + 4 CO2 [RHEA:19865]
  uroporphyrinogen I + 4 H(+) = coproporphyrinogen I + 4 CO2 [RHEA:31239]

Sub-pathway: protoporphyrin-IX from protoporphyrinogen-IX
Step 1 of 1: protoporphyrinogen oxidase (EC 1.3.3.4). Genes: Bchem14 (BCIN_07g04830, A0A384JMY0)
  protoporphyrinogen IX + 3 O2 = protoporphyrin IX + 3 H2O2 [RHEA:25576]

Not placed at a step:
Other members. Genes: Bccpd2 (BCIN_02g02580, A0A384J8F6), Bchem4 (BCIN_02g05180, A0A384J9D5)
